CDP-diacylglycerol degradation in Paraburkholderia susongensis

Class: Phospholipid metabolism. Proteins placed by automatic annotation (unreviewed entries).

Sub-pathway: phosphatidate from CDP-diacylglycerol
Step 1 of 1: CDP-diacylglycerol diphosphatase (EC 3.6.1.26). Genes: SAMN06265784_12261 (A0A1X7M7S5)
  a CDP-1,2-diacyl-sn-glycerol + H2O = a 1,2-diacyl-sn-glycero-3-phosphate + CMP + 2 H(+) [RHEA:15221]
